# IFNB1
Organism: Macaca mulatta

Receptors in cell-cell communication lists:
1. IFNAR1: listed by ConnectomeDB2025; inferred from the human pair; PMID 17174979, 1834641, 23872679
2. IFNAR2: listed by ConnectomeDB2025; inferred from the human pair; PMID 10395669, 17174979, 23872679, 30733680